MapMan bin: Cell cycle organisation > germline development > embryogenesis > regulatory factor (GEX3)
Species: Helianthus annuus
Database: MapMan bin assignment (PLAZA 5.0)
Identifier: 13.7.4.2
Parent bin: Cell cycle organisation > germline development > embryogenesis

Genes assigned to this bin (1):
- HanXRQChr14g0452391
